L-proline biosynthesis in Devosia soli

Class: Amino-acid biosynthesis. Proteins placed by automatic annotation (unreviewed entries).

Sub-pathway: L-glutamate 5-semialdehyde from L-glutamate
Step 1 of 2: glutamate 5-kinase (EC 2.7.2.11). Genes: proB (VW35_10770, A0A0F5LBI7)
  L-glutamate + ATP = L-glutamyl 5-phosphate + ADP [RHEA:14877]
Step 2 of 2: glutamate-5-semialdehyde dehydrogenase (EC 1.2.1.41). Genes: proA (VW35_10765, A0A0F5LBD8)
  L-glutamate 5-semialdehyde + phosphate + NADP(+) = L-glutamyl 5-phosphate + NADPH + H(+) [RHEA:19541]

Sub-pathway: L-proline from L-glutamate 5-semialdehyde
Step 1 of 1: pyrroline-5-carboxylate reductase (EC 1.5.1.2). Genes: proC (VW35_06880, A0A0F5LD87)
  L-proline + NAD(+) = (S)-1-pyrroline-5-carboxylate + NADH + 2 H(+) [RHEA:14105]
  L-proline + NADP(+) = (S)-1-pyrroline-5-carboxylate + NADPH + 2 H(+) [RHEA:14109]
